# Kaladp1038s0014 targets (part 2 of 2)

Organism: Kalanchoe laxiflora
Source: PlantRegMap
Method: promoter scan with the factor's binding motif, no further support

Genes with the motif in their promoter, continued:
Kaladp0015s0031, Kaladp0037s0090, Kaladp0045s0289, Kaladp0095s0623, Kaladp0868s0023, Kaladp0068s0070, Kaladp0061s0040, Kaladp0011s1071, Kaladp0011s0105, Kaladp0095s0262, Kaladp0058s0364, Kaladp0081s0259, Kaladp0024s0118, Kaladp0036s0301, Kaladp0071s0259, Kaladp0095s0343, Kaladp0046s0093, Kaladp0003s0065, Kaladp0071s0104, Kaladp0040s0292, Kaladp0011s0369, Kaladp0069s0040, Kaladp0046s0291, Kaladp0053s0242, Kaladp0062s0194,
Kaladp1071s0021, Kaladp0094s0100, Kaladp0058s0418, Kaladp0090s0085, Kaladp0472s0016, Kaladp0060s0366, Kaladp0040s0553, Kaladp0042s0228, Kaladp0809s0072, Kaladp0042s0340, Kaladp0010s0162, Kaladp0038s0066, Kaladp0011s0433, Kaladp0095s0392, Kaladp0061s0080, Kaladp0040s0607, Kaladp0044s0077, Kaladp0005s0059, Kaladp0070s0032, Kaladp0064s0020, Kaladp0037s0325, Kaladp0065s0011, Kaladp0068s0286, Kaladp0009s0043, Kaladp0034s0208,
Kaladp0095s0208, Kaladp0079s0139, Kaladp0048s0252, Kaladp0043s0029, Kaladp0076s0379, Kaladp0911s0011, Kaladp0032s0050, Kaladp0011s0987, Kaladp0022s0115, Kaladp0064s0054, Kaladp0066s0008, Kaladp0045s0321, Kaladp0972s0024, Kaladp0011s0020, Kaladp0011s1361, Kaladp0008s0888, Kaladp0469s0001, Kaladp0059s0259, Kaladp0038s0100, Kaladp0081s0283, Kaladp0095s0195, Kaladp0070s0058, Kaladp0089s0052, Kaladp0080s0113, Kaladp0055s0438,
Kaladp0067s0041, Kaladp0039s0704, Kaladp0042s0351, Kaladp0045s0037, Kaladp0006s0005, Kaladp0040s0114, Kaladp0053s0307, Kaladp0076s0410, Kaladp0095s0460, Kaladp0030s0116, Kaladp0052s0009, Kaladp0045s0107, Kaladp0515s0208, Kaladp0095s0342, Kaladp0058s0077, Kaladp0011s0236, Kaladp0050s0285, Kaladp0101s0193, Kaladp0039s0080, Kaladp0095s0267, Kaladp0005s0037, Kaladp0297s0001, Kaladp0062s0134, Kaladp0046s0142, Kaladp0024s0846,
Kaladp0035s0044, Kaladp0048s0567, Kaladp0095s0665, Kaladp0840s0043, Kaladp0031s0122, Kaladp0057s0027, Kaladp0039s0375, Kaladp0550s0065, Kaladp0045s0518, Kaladp0779s0018, Kaladp0021s0096, Kaladp0024s0704, Kaladp0063s0048, Kaladp0024s0041, Kaladp0092s0025, Kaladp0005s0058, Kaladp0039s0340, Kaladp1262s0002, Kaladp0037s0167, Kaladp0098s0014, Kaladp0049s0055, Kaladp0071s0383, Kaladp0068s0141, Kaladp0008s0737, Kaladp0095s0433,
Kaladp0043s0204, Kaladp0095s0391, Kaladp0081s0224, Kaladp0060s0343, Kaladp0037s0413, Kaladp0046s0290, Kaladp0048s0449, Kaladp0076s0116, Kaladp0099s0005, Kaladp0878s0023, Kaladp0131s0016, Kaladp0066s0099, Kaladp0060s0249, Kaladp0095s0527, Kaladp1016s0007, Kaladp0029s0158, Kaladp0043s0007, Kaladp0008s0118, Kaladp0489s0004, Kaladp0674s0119, Kaladp0080s0058, Kaladp0060s0200, Kaladp0674s0128, Kaladp0964s0028, Kaladp0078s0010,
Kaladp0058s0259, Kaladp0053s0488, Kaladp0616s0002, Kaladp0024s0509, Kaladp0071s0036, Kaladp0515s0144, Kaladp0081s0267, Kaladp0036s0289, Kaladp0043s0113, Kaladp0024s0770, Kaladp0076s0007, Kaladp0748s0024, Kaladp0070s0113, Kaladp0024s0098, Kaladp0040s0260, Kaladp0008s0797, Kaladp0101s0295, Kaladp1262s0006, Kaladp0197s0005, Kaladp0029s0173, Kaladp0060s0312, Kaladp0337s0003, Kaladp0076s0418, Kaladp1144s0005, Kaladp0011s1216,
Kaladp0515s0181, Kaladp0053s0567, Kaladp0037s0213, Kaladp0068s0244, Kaladp0086s0035, Kaladp0060s0172, Kaladp0042s0067, Kaladp0020s0166, Kaladp0059s0186, Kaladp0809s0128, Kaladp0877s0005, Kaladp0016s0028, Kaladp0071s0086, Kaladp0472s0021, Kaladp0037s0420, Kaladp1314s0018, Kaladp0012s0059, Kaladp0079s0150, Kaladp0046s0209, Kaladp0002s0030, Kaladp0029s0147, Kaladp0058s0056, Kaladp0073s0088, Kaladp0028s0045, Kaladp0033s0066,
Kaladp0080s0076, Kaladp0029s0161, Kaladp0047s0191, Kaladp0068s0353, Kaladp0808s0028, Kaladp0001s0019, Kaladp0031s0173, Kaladp0022s0102, Kaladp0037s0423, Kaladp0047s0040, Kaladp0550s0066, Kaladp0055s0047, Kaladp0082s0140, Kaladp0039s0371, Kaladp0037s0332, Kaladp0370s0001, Kaladp0020s0139, Kaladp0039s0347, Kaladp0075s0021, Kaladp0095s0136, Kaladp0032s0255, Kaladp0048s0516, Kaladp0053s0248, Kaladp0095s0265, Kaladp0058s0395,
Kaladp1241s0002, Kaladp0040s0235, Kaladp0048s0205, Kaladp0078s0018, Kaladp0878s0045, Kaladp0001s0287, Kaladp0035s0006, Kaladp0589s0006, Kaladp0046s0082, Kaladp0081s0174, Kaladp0045s0065, Kaladp0007s0092, Kaladp0669s0002, Kaladp0036s0313, Kaladp0515s0186, Kaladp0067s0092, Kaladp0051s0022, Kaladp0096s0126, Kaladp0103s0037, Kaladp0053s0563, Kaladp0016s0174, Kaladp0008s0121, Kaladp0066s0001, Kaladp0671s0016, Kaladp0027s0033,
Kaladp0809s0120, Kaladp0048s0901, Kaladp0076s0030, Kaladp0037s0054, Kaladp0048s0063, Kaladp0070s0080, Kaladp0008s0422, Kaladp0046s0259, Kaladp0013s0003, Kaladp0019s0078, Kaladp0095s0235, Kaladp0060s0409, Kaladp0068s0178, Kaladp0048s0098, Kaladp0753s0003, Kaladp0843s0003, Kaladp0070s0182, Kaladp0045s0290, Kaladp0043s0147, Kaladp0061s0171, Kaladp0055s0075, Kaladp0048s0963, Kaladp0045s0217, Kaladp0086s0022, Kaladp0089s0131,
Kaladp0082s0182, Kaladp0972s0019, Kaladp0048s0936, Kaladp0021s0087, Kaladp0067s0133, Kaladp0040s0685, Kaladp0016s0141, Kaladp0098s0188, Kaladp0079s0156, Kaladp0081s0306, Kaladp0053s0023, Kaladp0096s0056, Kaladp0053s0701, Kaladp1222s0018, Kaladp0088s0110, Kaladp0561s0002, Kaladp0093s0188, Kaladp0008s0847, Kaladp0016s0224, Kaladp0091s0184, Kaladp0057s0114, Kaladp0102s0118, Kaladp0964s0019, Kaladp0030s0151, Kaladp0012s0111,
Kaladp0033s0243, Kaladp0071s0410, Kaladp0060s0286, Kaladp0040s0400, Kaladp0036s0200, Kaladp0040s0176, Kaladp0080s0014, Kaladp0607s0025, Kaladp0016s0191, Kaladp0041s0033, Kaladp0081s0042, Kaladp0047s0234, Kaladp0055s0501, Kaladp0035s0029, Kaladp0048s0214, Kaladp0048s0097, Kaladp0038s0063, Kaladp0011s0131, Kaladp0337s0005, Kaladp0076s0297, Kaladp0003s0014, Kaladp0090s0087, Kaladp0577s0013, Kaladp0488s0022, Kaladp0068s0243,
Kaladp0011s1191, Kaladp0084s0099, Kaladp0058s0217, Kaladp0048s0045, Kaladp0008s0285, Kaladp0015s0116, Kaladp0016s0175, Kaladp0069s0111, Kaladp0053s0446, Kaladp0062s0173, Kaladp0095s0614, Kaladp0042s0314, Kaladp0158s0004, Kaladp0247s0009, Kaladp0058s0133, Kaladp0031s0136, Kaladp0040s0497, Kaladp0607s0035, Kaladp0032s0242, Kaladp0028s0089, Kaladp0030s0152, Kaladp0634s0001, Kaladp0840s0022, Kaladp0014s0029, Kaladp0048s0228,
Kaladp0011s0642, Kaladp0040s0484, Kaladp0998s0002, Kaladp0082s0045, Kaladp0095s0092, Kaladp0058s0014, Kaladp0008s0258, Kaladp0072s0082, Kaladp0080s0062, Kaladp0101s0261, Kaladp0010s0064, Kaladp1303s0002, Kaladp0095s0471, Kaladp0058s0076, Kaladp0101s0027, Kaladp0010s0041, Kaladp0040s0707, Kaladp0863s0021, Kaladp0008s0001, Kaladp0046s0108, Kaladp0040s0460, Kaladp0001s0196, Kaladp0024s0307, Kaladp0102s0033, Kaladp0059s0350,
Kaladp0060s0064, Kaladp0008s0763, Kaladp0011s0118, Kaladp0055s0091, Kaladp0005s0035, Kaladp0427s0014, Kaladp0080s0017, Kaladp0053s0518, Kaladp0037s0488, Kaladp0069s0113, Kaladp0878s0025, Kaladp0168s0018, Kaladp0014s0011, Kaladp0003s0114, Kaladp0666s0033, Kaladp0046s0341, Kaladp0050s0210, Kaladp0577s0033, Kaladp0073s0072, Kaladp0015s0030, Kaladp0024s0813, Kaladp0024s0985, Kaladp0068s0367, Kaladp0008s0707, Kaladp0012s0064,
Kaladp0007s0083, Kaladp0040s0259, Kaladp0048s0241, Kaladp0036s0304, Kaladp0040s0248, Kaladp0043s0273, Kaladp0001s0086, Kaladp0059s0224, Kaladp0081s0380, Kaladp0042s0129, Kaladp0059s0072, Kaladp0055s0082, Kaladp0096s0104, Kaladp0103s0006, Kaladp0070s0098, Kaladp0003s0046, Kaladp0060s0259, Kaladp0024s0917, Kaladp0081s0015, Kaladp0074s0055, Kaladp0079s0124, Kaladp0081s0250, Kaladp0059s0015, Kaladp0045s0464, Kaladp0038s0141,
Kaladp0098s0156, Kaladp1303s0001, Kaladp0026s0016, Kaladp1324s0018, Kaladp0030s0021, Kaladp0060s0178, Kaladp0148s0001, Kaladp0082s0155, Kaladp0095s0251, Kaladp0016s0348, Kaladp0024s0513, Kaladp0011s0605, Kaladp0037s0103, Kaladp0039s0233, Kaladp0070s0120, Kaladp0018s0123, Kaladp0067s0017, Kaladp0550s0032, Kaladp0048s0959, Kaladp0018s0170, Kaladp0011s1082, Kaladp0068s0143, Kaladp0071s0231, Kaladp0055s0444, Kaladp0018s0294,
Kaladp0008s0873, Kaladp0032s0120, Kaladp0012s0040, Kaladp0004s0014, Kaladp0065s0056, Kaladp0003s0055, Kaladp0058s0303, Kaladp0010s0024, Kaladp0090s0036, Kaladp0029s0108, Kaladp0062s0021, Kaladp0809s0138, Kaladp0674s0144, Kaladp0011s0001, Kaladp0003s0168, Kaladp0008s0529, Kaladp0060s0313, Kaladp0011s0445, Kaladp0050s0004, Kaladp0011s0651, Kaladp0048s0369, Kaladp0008s0694, Kaladp0058s0291, Kaladp0012s0088, Kaladp0006s0018,
Kaladp0674s0069, Kaladp0172s0032, Kaladp0053s0229, Kaladp0008s0902, Kaladp0192s0003, Kaladp0070s0188, Kaladp0076s0062, Kaladp0138s0001, Kaladp0041s0034, Kaladp0012s0105, Kaladp0022s0230, Kaladp0053s0425, Kaladp0040s0354, Kaladp0062s0228, Kaladp0061s0037, Kaladp0068s0356, Kaladp0550s0015, Kaladp0060s0457, Kaladp0010s0166, Kaladp0060s0376, Kaladp0039s0171, Kaladp0008s0551, Kaladp0040s0580, Kaladp0061s0055, Kaladp0868s0021,
Kaladp0079s0003, Kaladp0040s0119, Kaladp0032s0422, Kaladp0055s0080, Kaladp0008s0705, Kaladp0055s0043, Kaladp0011s0437, Kaladp0058s0394, Kaladp1001s0006, Kaladp0395s0027, Kaladp0877s0001, Kaladp0100s0048, Kaladp1319s0007, Kaladp0026s0154, Kaladp0055s0256, Kaladp0046s0115, Kaladp0998s0001, Kaladp0095s0724, Kaladp1117s0001, Kaladp0048s0141, Kaladp0060s0282, Kaladp0351s0003, Kaladp0055s0325, Kaladp0048s0167, Kaladp0061s0074,
Kaladp0024s0205, Kaladp0024s0238, Kaladp0933s0001, Kaladp0095s0142, Kaladp0071s0205, Kaladp0026s0086, Kaladp0033s0291, Kaladp0054s0031, Kaladp0088s0109, Kaladp0011s0067, Kaladp0101s0252, Kaladp0061s0044, Kaladp0067s0048, Kaladp0016s0160, Kaladp0131s0004, Kaladp0076s0264, Kaladp0011s0873, Kaladp0016s0307, Kaladp0095s0097, Kaladp0018s0184, Kaladp0037s0290, Kaladp0351s0007, Kaladp0055s0181, Kaladp0058s0302, Kaladp0037s0333,
Kaladp0038s0029, Kaladp0037s0480, Kaladp0345s0001, Kaladp0080s0078, Kaladp0032s0180, Kaladp0040s0342, Kaladp0809s0122, Kaladp0101s0025, Kaladp0095s0163, Kaladp0039s0421, Kaladp0018s0133, Kaladp0095s0482, Kaladp0010s0150, Kaladp0039s0673, Kaladp0009s0023, Kaladp0011s0126, Kaladp0081s0132, Kaladp0011s0189, Kaladp0023s0019, Kaladp0071s0376, Kaladp0059s0098, Kaladp0039s0665, Kaladp0024s0057, Kaladp1205s0001, Kaladp0049s0037,
Kaladp0058s0118, Kaladp0427s0023, Kaladp0016s0306, Kaladp0674s0013, Kaladp0053s0418, Kaladp0586s0005, Kaladp0018s0115, Kaladp1221s0007, Kaladp0016s0215, Kaladp0071s0424, Kaladp0057s0091, Kaladp0011s0178, Kaladp0024s0472, Kaladp0033s0106, Kaladp0050s0342, Kaladp0809s0141, Kaladp0073s0105, Kaladp0093s0163, Kaladp0024s0826, Kaladp0079s0096, Kaladp0059s0112, Kaladp0039s0196, Kaladp0046s0217, Kaladp0055s0556, Kaladp0019s0132,
Kaladp0095s0757, Kaladp0053s0160, Kaladp0039s0567, Kaladp0067s0030, Kaladp0040s0246, Kaladp0048s0704, Kaladp0020s0228, Kaladp0040s0483, Kaladp1222s0080, Kaladp0076s0367, Kaladp1246s0007, Kaladp0068s0125, Kaladp0015s0150, Kaladp0081s0367, Kaladp0058s0621, Kaladp0101s0246, Kaladp0028s0055, Kaladp0027s0056, Kaladp0081s0155, Kaladp0040s0669, Kaladp0055s0471, Kaladp0045s0042, Kaladp0101s0046, Kaladp0095s0177, Kaladp0015s0164,
Kaladp0076s0339, Kaladp0095s0153, Kaladp0040s0010, Kaladp0040s0258, Kaladp0045s0265, Kaladp0040s0253, Kaladp0036s0264, Kaladp0058s0095, Kaladp0053s0400, Kaladp1129s0010, Kaladp0089s0124, Kaladp0076s0029, Kaladp0081s0356, Kaladp0024s0710, Kaladp0010s0016, Kaladp0053s0062, Kaladp0589s0002, Kaladp0087s0050, Kaladp0102s0163, Kaladp0039s0633, Kaladp0011s0159, Kaladp0093s0049, Kaladp0071s0417, Kaladp0771s0002, Kaladp0086s0043,
Kaladp0067s0097, Kaladp0094s0082, Kaladp0374s0002, Kaladp0071s0037, Kaladp0044s0046, Kaladp0010s0121, Kaladp0748s0017, Kaladp0058s0144, Kaladp0472s0002, Kaladp1006s0007, Kaladp0081s0323, Kaladp0021s0099, Kaladp0047s0207, Kaladp0016s0122, Kaladp0079s0017, Kaladp0040s0204, Kaladp0024s0471, Kaladp0048s0864, Kaladp0053s0466, Kaladp0095s0197, Kaladp0011s0861, Kaladp0100s0094, Kaladp0024s0446, Kaladp0068s0270, Kaladp0058s0222,
Kaladp0029s0032, Kaladp0058s0140, Kaladp0010s0212, Kaladp0055s0110, Kaladp0053s0178, Kaladp0096s0057, Kaladp0747s0013, Kaladp0046s0100, Kaladp0053s0601, Kaladp0023s0066, Kaladp0058s0234, Kaladp0076s0214, Kaladp0095s0122, Kaladp0040s0059, Kaladp0008s0518, Kaladp0040s0238, Kaladp0423s0006, Kaladp0042s0221, Kaladp0098s0047, Kaladp0074s0036, Kaladp0008s0848, Kaladp0098s0151, Kaladp0878s0043, Kaladp0011s0276, Kaladp0037s0135,
Kaladp0015s0105, Kaladp0022s0132, Kaladp0061s0059, Kaladp0011s0319, Kaladp0050s0260, Kaladp0053s0211, Kaladp0023s0035, Kaladp0095s0670, Kaladp0094s0017, Kaladp0024s0990, Kaladp0334s0001, Kaladp0039s0274, Kaladp0011s1031, Kaladp0076s0392, Kaladp0018s0141, Kaladp0003s0161, Kaladp0005s0011, Kaladp0016s0297, Kaladp0025s0045, Kaladp0278s0006, Kaladp0103s0009, Kaladp0103s0003, Kaladp0026s0001, Kaladp0095s0480, Kaladp0024s0023,
Kaladp0011s1066, Kaladp0921s0016, Kaladp0053s0456, Kaladp0039s0383, Kaladp0076s0167, Kaladp0011s0798, Kaladp0058s0443, Kaladp0058s0160, Kaladp0071s0400, Kaladp0088s0023, Kaladp0095s0293, Kaladp0042s0269, Kaladp0053s0610, Kaladp0101s0092, Kaladp0071s0422, Kaladp0055s0336, Kaladp0015s0115, Kaladp0039s0670, Kaladp0020s0195, Kaladp0039s0126, Kaladp0091s0095, Kaladp0039s0373, Kaladp0095s0584, Kaladp0050s0230, Kaladp0056s0005,
Kaladp0101s0233, Kaladp0070s0067, Kaladp0058s0143, Kaladp0034s0054, Kaladp0011s0121, Kaladp0046s0327, Kaladp0024s0288, Kaladp0093s0186, Kaladp0034s0209, Kaladp0009s0062, Kaladp0061s0150, Kaladp0008s0668, Kaladp0046s0246, Kaladp0088s0058, Kaladp0095s0337, Kaladp0060s0203, Kaladp0053s0516, Kaladp0955s0005, Kaladp0055s0079, Kaladp0048s0106, Kaladp0009s0061, Kaladp0440s0001, Kaladp0047s0161, Kaladp0022s0206, Kaladp0016s0228,
Kaladp0395s0021, Kaladp0021s0048, Kaladp0011s0054, Kaladp0037s0458, Kaladp0004s0004, Kaladp0095s0214, Kaladp0068s0122, Kaladp0002s0045, Kaladp0024s0659, Kaladp0039s0008, Kaladp0472s0025, Kaladp0081s0304, Kaladp0262s0033, Kaladp0020s0086, Kaladp0056s0048, Kaladp0048s0249, Kaladp0011s0579, Kaladp0029s0153, Kaladp0024s0914, Kaladp0515s0139, Kaladp0055s0466, Kaladp0058s0080, Kaladp0060s0174, Kaladp0101s0250, Kaladp0192s0041,
Kaladp0033s0007, Kaladp0039s0296, Kaladp0024s0883, Kaladp0011s1126, Kaladp0018s0075, Kaladp0036s0062, Kaladp0034s0112, Kaladp0048s0221, Kaladp0516s0004, Kaladp1322s0001, Kaladp0057s0010, Kaladp0058s0321, Kaladp0043s0002, Kaladp0082s0151, Kaladp0016s0241, Kaladp0281s0003, Kaladp0076s0099, Kaladp1119s0002, Kaladp0423s0011, Kaladp0011s1182, Kaladp0058s0430, Kaladp0096s0127, Kaladp0018s0014, Kaladp0076s0287, Kaladp0039s0600,
Kaladp0071s0054, Kaladp0092s0204, Kaladp0011s1181, Kaladp0067s0021, Kaladp0912s0012, Kaladp0053s0632, Kaladp0868s0007, Kaladp1260s0012, Kaladp0152s0008, Kaladp0067s0296, Kaladp0001s0055, Kaladp1305s0004, Kaladp0096s0018, Kaladp0152s0011, Kaladp0095s0066, Kaladp0024s0145, Kaladp0069s0067, Kaladp0076s0383, Kaladp0030s0148, Kaladp0018s0200, Kaladp1156s0001, Kaladp1314s0008, Kaladp0809s0136, Kaladp0014s0034, Kaladp0074s0061,
Kaladp0055s0162, Kaladp0016s0272, Kaladp0809s0068, Kaladp0037s0379, Kaladp0038s0101, Kaladp0032s0372, Kaladp0016s0339, Kaladp0026s0023, Kaladp0062s0243, Kaladp0087s0068, Kaladp0008s0236, Kaladp0008s0587, Kaladp0863s0015, Kaladp0158s0010, Kaladp0081s0373, Kaladp0022s0001, Kaladp1310s0013, Kaladp0081s0413, Kaladp0058s0151, Kaladp0048s0244, Kaladp0367s0002, Kaladp0032s0040, Kaladp0037s0051, Kaladp0921s0018, Kaladp0059s0071,
Kaladp0095s0018, Kaladp0018s0207, Kaladp0039s0368, Kaladp0024s0729, Kaladp0010s0109, Kaladp0606s0019, Kaladp0515s0202, Kaladp0093s0009, Kaladp0045s0054, Kaladp0024s0366, Kaladp0062s0105, Kaladp0083s0070, Kaladp0837s0005, Kaladp0079s0022, Kaladp0068s0006, Kaladp0011s0772, Kaladp0028s0097, Kaladp0172s0010, Kaladp0033s0239, Kaladp0046s0143, Kaladp0101s0268, Kaladp0008s0379, Kaladp0056s0051, Kaladp0011s0066, Kaladp0771s0001,
Kaladp0048s0657, Kaladp0445s0001, Kaladp1138s0002, Kaladp0008s0566, Kaladp1304s0003, Kaladp0538s0016, Kaladp0048s0419, Kaladp0039s0389, Kaladp0006s0047, Kaladp0036s0300, Kaladp0061s0034, Kaladp0066s0054, Kaladp0008s0893, Kaladp0076s0005, Kaladp0040s0208, Kaladp0028s0095, Kaladp0014s0006, Kaladp1129s0052, Kaladp1016s0008, Kaladp0007s0067, Kaladp0867s0004, Kaladp1000s0001, Kaladp0053s0091, Kaladp0131s0021, Kaladp1145s0002,
Kaladp0056s0115, Kaladp0093s0031, Kaladp0068s0105, Kaladp0058s0294, Kaladp0039s0219, Kaladp0012s0062, Kaladp0058s0332, Kaladp0427s0002, Kaladp0014s0021, Kaladp0498s0003, Kaladp0020s0046, Kaladp0045s0016, Kaladp0006s0046, Kaladp0017s0039, Kaladp0059s0312, Kaladp0053s0582, Kaladp0022s0018, Kaladp0058s0216, Kaladp0058s0297, Kaladp0232s0002, Kaladp0072s0059, Kaladp0042s0304, Kaladp0606s0018, Kaladp0024s0881, Kaladp0059s0222,
Kaladp0168s0013, Kaladp1076s0001, Kaladp0255s0007, Kaladp0040s0375, Kaladp0593s0001, Kaladp0055s0230, Kaladp0100s0036, Kaladp0041s0021, Kaladp0674s0029, Kaladp0028s0053, Kaladp0028s0070, Kaladp1006s0022, Kaladp0058s0504, Kaladp0024s0379, Kaladp0082s0034, Kaladp0515s0049, Kaladp0029s0034, Kaladp0101s0048, Kaladp0040s0376, Kaladp0014s0005, Kaladp0007s0033, Kaladp0057s0029, Kaladp0035s0031, Kaladp0096s0019, Kaladp0058s0501,
Kaladp0020s0143, Kaladp0008s0854, Kaladp0011s0349, Kaladp0008s0794, Kaladp0033s0228, Kaladp0070s0147, Kaladp0168s0007, Kaladp0009s0019, Kaladp0058s0318, Kaladp0039s0662, Kaladp0011s0376, Kaladp0032s0268, Kaladp0033s0144, Kaladp0442s0016, Kaladp0008s0528, Kaladp0027s0068, Kaladp0024s0961, Kaladp0048s0566, Kaladp0029s0014, Kaladp0058s0233, Kaladp0057s0084, Kaladp0552s0001, Kaladp0024s0721, Kaladp0008s0539, Kaladp0867s0036,
Kaladp0039s0391, Kaladp0040s0008, Kaladp0050s0125, Kaladp0058s0212, Kaladp0053s0358, Kaladp0048s0336, Kaladp0068s0098, Kaladp0011s1154, Kaladp0025s0022, Kaladp0055s0229, Kaladp0011s1230, Kaladp0029s0104, Kaladp0024s0506, Kaladp0099s0002, Kaladp0057s0086, Kaladp0674s0089, Kaladp0221s0001, Kaladp0040s0582, Kaladp0019s0086, Kaladp0424s0005, Kaladp0048s0664, Kaladp0878s0002, Kaladp0024s0060, Kaladp0072s0006, Kaladp0004s0018,
Kaladp0024s0744, Kaladp0095s0701, Kaladp0055s0411, Kaladp1222s0077, Kaladp0066s0032, Kaladp0060s0350, Kaladp0095s0228, Kaladp0048s0148, Kaladp0011s1279, Kaladp0060s0351, Kaladp0076s0180, Kaladp0048s0561, Kaladp0055s0378, Kaladp0071s0101, Kaladp0081s0293, Kaladp0045s0282, Kaladp0018s0153, Kaladp0048s0947, Kaladp0630s0068, Kaladp0024s0753, Kaladp0045s0119, Kaladp0008s0735, Kaladp0055s0179, Kaladp0076s0285, Kaladp0050s0334,
Kaladp0050s0111, Kaladp0016s0192, Kaladp0045s0206, Kaladp0003s0128, Kaladp0037s0039, Kaladp0011s0858, Kaladp0092s0220, Kaladp0062s0153, Kaladp0031s0045, Kaladp0055s0372, Kaladp0053s0370, Kaladp0047s0157, Kaladp0047s0059, Kaladp0048s0099, Kaladp0059s0331, Kaladp0033s0025, Kaladp0091s0132, Kaladp0087s0005, Kaladp0016s0242, Kaladp0008s0695, Kaladp0442s0035, Kaladp0053s0118, Kaladp0101s0165, Kaladp0001s0298, Kaladp0001s0210,
Kaladp0006s0129, Kaladp0061s0126, Kaladp0092s0093, Kaladp0008s0658, Kaladp0081s0156, Kaladp0102s0160, Kaladp0084s0102, Kaladp0029s0037, Kaladp0457s0008, Kaladp0057s0107, Kaladp0062s0115, Kaladp0151s0002, Kaladp1318s0001, Kaladp0015s0161, Kaladp0001s0177, Kaladp0058s0526, Kaladp0048s0212, Kaladp0093s0111, Kaladp0101s0061, Kaladp0022s0019, Kaladp0016s0014, Kaladp0071s0168, Kaladp0005s0042, Kaladp0068s0149, Kaladp0092s0017,
Kaladp0029s0019, Kaladp0024s0421, Kaladp0005s0010, Kaladp0036s0142, Kaladp0024s0189, Kaladp0068s0312, Kaladp0064s0140, Kaladp0005s0003, Kaladp0001s0265, Kaladp0053s0426, Kaladp0055s0518, Kaladp0042s0035, Kaladp0047s0045, Kaladp0048s0905, Kaladp0095s0065, Kaladp0001s0330, Kaladp0093s0071, Kaladp0062s0161, Kaladp0011s1317, Kaladp0053s0148, Kaladp0037s0357, Kaladp0262s0032, Kaladp1006s0024, Kaladp0095s0256, Kaladp0069s0026,
Kaladp0047s0002, Kaladp0055s0295, Kaladp1192s0018, Kaladp0060s0143, Kaladp0099s0065, Kaladp0016s0205, Kaladp0044s0067, Kaladp0081s0329, Kaladp0674s0104, Kaladp0255s0008, Kaladp0058s0232, Kaladp0068s0278, Kaladp0020s0145, Kaladp1310s0009, Kaladp0040s0222, Kaladp0089s0018, Kaladp0094s0106, Kaladp0048s0839, Kaladp0538s0021, Kaladp0066s0016, Kaladp0515s0079, Kaladp0011s0163, Kaladp0167s0010, Kaladp0076s0288, Kaladp0006s0003,
Kaladp0082s0110, Kaladp0977s0012, Kaladp0095s0734, Kaladp0031s0097, Kaladp0098s0045, Kaladp0007s0012, Kaladp0608s0002, Kaladp1208s0002, Kaladp0089s0054, Kaladp0061s0102, Kaladp0210s0003, Kaladp0042s0068, Kaladp0076s0417, Kaladp0048s0069, Kaladp0772s0002, Kaladp0630s0060, Kaladp0011s0544, Kaladp0038s0037, Kaladp0074s0065, Kaladp0087s0133, Kaladp0058s0125, Kaladp0066s0070, Kaladp0047s0025, Kaladp0058s0134, Kaladp0060s0184,
Kaladp0008s0486, Kaladp0092s0157, Kaladp0037s0042, Kaladp0024s0943, Kaladp0090s0081
